EMBL GEMs Bacillus selenitireducens MLS10: Purine and Pyrimidine Biosynthesis
Organism: Bacillus selenitireducens MLS10
17 reactions and 17 genes.
The model file names no subsystems; reactions are grouped by the subsystem or pathway that their identifiers have in BiGG, VMH, KEGG or MetaCyc, so a group may be only a fragment of its pathway.

- L-Aspartate + GTP + IMP => N6-(1,2-Dicarboxyethyl)-AMP + GDP + 2 H+ + Phosphate in the cytosol. Adenylosuccinate synthase (EC 6.3.4.4), encoded by WP_013174190.1.
- N6-(1,2-Dicarboxyethyl)-AMP <=> AMP + Fumarate in the cytosol. Adenylsuccinate lyase (EC 4.3.2.2), encoded by WP_013171654.1.
- (S)-2-[5-Amino-1-(5-phospho-D-ribosyl)imidazole-4-carboxamido]succinate <=> 5-Amino-1-(5-Phospho-D-ribosyl)imidazole-4-carboxamide + Fumarate in the cytosol. Adenylosuccinate lyase (EC 4.3.2.2), encoded by WP_013171654.1.
- 10-Formyltetrahydrofolate + 5-Amino-1-(5-Phospho-D-ribosyl)imidazole-4-carboxamide <=> 5-Formamido-1-(5-phospho-D-ribosyl)imidazole-4-carboxamide + 5,6,7,8-Tetrahydrofolate in the cytosol. Phosphoribosylaminoimidazolecarboxamide formyltransferase (EC 2.1.2.3), encoded by WP_013171662.1.
- 10-Formyltetrahydrofolate + N1-(5-Phospho-D-ribosyl)glycinamide <=> N2-Formyl-N1-(5-phospho-D-ribosyl)glycinamide + H+ + 5,6,7,8-Tetrahydrofolate in the cytosol. Phosphoribosylglycinamide formyltransferase (EC 2.1.2.2), encoded by WP_013171661.1.
- L-Aspartate + Carbamoyl phosphate => N-Carbamoyl-L-aspartate + H+ + Phosphate in the cytosol. Aspartate carbamoyltransferase (EC 2.1.3.2), encoded by WP_013172605.1.
- (S)-Dihydroorotate + H2O <=> N-Carbamoyl-L-aspartate + H+ in the cytosol. Dihydroorotase (EC 3.5.2.3), encoded by WP_013172606.1.
- ATP + L-Glutamine + H2O + UTP => ADP + CTP + L-Glutamate + 2 H+ + Phosphate in the cytosol. CTP synthase (glutamine) (EC 6.3.4.2), encoded by WP_013174070.1.
- (S)-Dihydroorotate + O2 => Hydrogen peroxide + Orotate in the cytosol. Dihydoorotic acid dehydrogenase  irreversible (EC 1.3.99.11), encoded by WP_013172609.1 and WP_013172610.1.
- Orotidine 5'-phosphate + Diphosphate <=> Orotate + 5-Phospho-alpha-D-ribose 1-diphosphate in the cytosol. Orotate phosphoribosyltransferase (EC 2.4.2.10), encoded by WP_013172612.1.
- L-Glutamine + H2O + 5-Phospho-alpha-D-ribose 1-diphosphate => L-Glutamate + Diphosphate + 5-Phospho-beta-D-ribosylamine in the cytosol. Glutamine phosphoribosyldiphosphate amidotransferase (EC 2.4.2.14), encoded by WP_013171659.1.
- ATP + Glycine + 5-Phospho-beta-D-ribosylamine <=> ADP + N1-(5-Phospho-D-ribosyl)glycinamide + H+ + Phosphate in the cytosol. Phosphoribosylglycinamide synthase (EC 6.3.4.13), encoded by WP_013171663.1.
- H2O + IMP + Nicotinamide adenine dinucleotide => H+ + Nicotinamide adenine dinucleotide - reduced + Xanthosine 5'-phosphate in the cytosol. IMP dehydrogenase (EC 1.1.1.205), encoded by WP_013171664.1.
- ATP + L-Glutamine + H2O + Xanthosine 5'-phosphate => AMP + L-Glutamate + GMP + 2 H+ + Diphosphate in the cytosol. GMP synthase (EC 6.3.5.2), encoded by WP_013171642.1.
- DATP + GMP <=> DADP + GDP in the cytosol. Guanylate kinase  GMPdATP (EC 2.7.4.8), encoded by WP_013172620.1.
- H+ + Orotidine 5'-phosphate => CO2 + UMP in the cytosol. Orotidine-5'-phosphate decarboxylase (EC 4.1.1.23), encoded by WP_013172611.1.
- 5-amino-1-(5-phospho-D-ribosyl)imidazole-4-carboxylate + L-Aspartate + ATP => (S)-2-[5-Amino-1-(5-phospho-D-ribosyl)imidazole-4-carboxamido]succinate + ADP + H+ + Phosphate in the cytosol. Phosphoribosylaminoimidazolesuccinocarboxamide synthase (EC 6.3.2.6), encoded by WP_013171655.1.

Genes: WP_013171654.1, WP_013174190.1, WP_013171662.1, WP_013172605.1, WP_013174070.1, WP_013172609.1, WP_013172610.1, WP_013172606.1, WP_013171661.1, WP_013172620.1, WP_013171659.1, WP_013171642.1, WP_013171664.1, WP_013172611.1, WP_013172612.1, WP_013171663.1, WP_013171655.1